16bestgem Nannochloropsis gaditana: Reactions with no subsystem (part 2 of 8)
Organism: Microchloropsis gaditana
1110 reactions and 2412 genes.

135. uracil-dna glycosylase (RXN0-2584)
   a uracil in DNA + H2O → a DNA containing an apurinic/apyrimidinic site + uracil  (cytosol)
   Genes: (Naga_100056g6) or (Naga_100011g21)

136. dna-apurinic or apyrimidinic site lyase 2 (4.2.99.18-RXN)
   a DNA containing an apurinic/apyrimidinic site → a DNA with 3'-terminal unsaturated sugar + a 5'-phospho-[DNA] + H+  (cytosol)
   Genes: (Naga_100043g25) or (Naga_100311g1) or (Naga_100031g39) or (Naga_100055g27 and Naga_100047g27) or (Naga_100005g119) or (Naga_100036g43 and Naga_100484g4) or (Naga_101242g1) or (Naga_100027g15) or (Naga_100391g3) or (Naga_100145g9) or (Naga_100036g43) or (Naga_100006g59) or (Naga_100024g41) or (Naga_100484g4) or (Naga_100055g27)

137. DNA joinase (DNA-LIGASE-ATP-RXN)
   ATP + a [DNA]-3'-hydroxyl + a 5'-phospho-[DNA] → a deoxyribonucleic acid + AMP + diphosphate  (cytosol)
   Genes: (Naga_100240g2) or (Naga_100092g20) or (Naga_100055g24) or (Naga_101029g1) or (Naga_100016g22) or (Naga_100013g45) or (Naga_100046g48) or (Naga_100120g12) or (Naga_100046g48 and Naga_100964g2 and Naga_100593g3) or (Naga_100116g19) or (Naga_100964g2 and Naga_100593g3) or (Naga_100653g1) or (Naga_100042g5 and Naga_100296g4 and Naga_100357g3) or (Naga_100001g196)

138. 3.1.11.1-RXN
   a deoxyribonucleic acid + H2O → a deoxyribonucleic acid + a 2'-deoxyribonucleoside 5'-monophosphate  (cytosol)
   Genes: (Naga_100345g1) or (Naga_100004g89) or (Naga_100231g6) or (Naga_100025g58)

139. dna polymerase v (DNA-DIRECTED-DNA-POLYMERASE-RXN)
   a 2'-deoxyribonucleoside 5'-triphosphate + a deoxyribonucleic acid → diphosphate + a deoxyribonucleic acid  (cytosol)
   Genes: (Naga_100360g1) or (Naga_100012g39) or (Naga_100036g13) or (Naga_100010g99) or (Naga_100041g7) or (Naga_100165g13) or (Naga_100010g16) or (Naga_100125g10) or (Naga_100120g21) or (Naga_101011g1) or (Naga_100055g36) or (Naga_100002g165) or (Naga_100104g3) or (Naga_100035g42) or (Naga_100020g82) or (Naga_100321g4) or (Naga_100202g9) or (Naga_100229g7 and Naga_100025g11) or (Naga_100351g4) or (Naga_100045g27) or (Naga_100076g4) or (Naga_100824g1) or (Naga_100191g1) or (Naga_100139g10) or (Naga_100015g71) or (Naga_100026g52) or (Naga_101029g1) or (Naga_102284g1 and Naga_100342g1) or (Naga_100047g44) or (Naga_100025g26) or (Naga_100009g27) or (Naga_100052g29) or (Naga_100027g29) or (Naga_100345g1) or (Naga_100020g74) or (Naga_100389g2) or (Naga_100034g48) or (Naga_101185g2) or (Naga_100047g44 and Naga_100020g82) or (Naga_100336g4 and Naga_100533g2 and Naga_100167g9 and Naga_100167g3 and Naga_100294g5 and Naga_100417g5 and Naga_100417g4 and Naga_101291g1 and Naga_100533g1 and Naga_100716g4 and Naga_100294g11 and Naga_103028g1 and Naga_100292g3) or (Naga_100023g64) or (Naga_100229g7) or (Naga_100008g110) or (Naga_100025g11) or (Naga_101172g2 and Naga_100811g4) or (Naga_100341g5) or (Naga_100774g1) or (Naga_101103g1)

140. DNA-NUCLEOTIDYLEXOTRANSFERASE-RXN
   a 2'-deoxyribonucleoside 5'-triphosphate + a deoxyribonucleic acid ⇌ diphosphate + a deoxyribonucleic acid  (cytosol)
   Genes: Naga_100012g39

141. reverse transcriptase (RNA-DIRECTED-DNA-POLYMERASE-RXN)
   a 2'-deoxyribonucleoside 5'-triphosphate + a deoxyribonucleic acid → diphosphate + a deoxyribonucleic acid  (cytosol)
   Genes: (Naga_100028g51) or (Naga_100345g1) or (Naga_101219g1) or (Naga_100336g4) or (Naga_100748g1) or (Naga_100533g2) or (Naga_100167g9) or (Naga_100167g3) or (Naga_100294g5) or (Naga_100417g4) or (Naga_103028g1) or (Naga_101291g1) or (Naga_100294g11) or (Naga_100716g4) or (Naga_100417g5) or (Naga_100533g1) or (Naga_100292g3)

142. dna polymerase eta (RXN-20927)
   a 2'-deoxyribonucleoside 5'-triphosphate + a deoxyribonucleic acid → a deoxyribonucleic acid + 2 phosphate  (cytosol)
   Genes: (Naga_100824g1) or (Naga_100045g27) or (Naga_100229g7 and Naga_100025g11) or (Naga_101029g1) or (Naga_100191g1) or (Naga_100055g36) or (Naga_102284g1 and Naga_100342g1) or (Naga_100125g10) or (Naga_100360g1) or (Naga_100026g52) or (Naga_100035g42) or (Naga_100015g71) or (Naga_100165g13) or (Naga_100139g10) or (Naga_100041g7) or (Naga_100351g4) or (Naga_100104g3) or (Naga_100076g4) or (Naga_100321g4) or (Naga_100010g16) or (Naga_100202g9) or (Naga_100025g26) or (Naga_100036g13) or (Naga_100047g44) or (Naga_100012g39) or (Naga_100009g27) or (Naga_100120g21) or (Naga_101011g1) or (Naga_100002g165) or (Naga_100052g29) or (Naga_100020g74) or (Naga_100010g99) or (Naga_100023g64) or (Naga_100229g7) or (Naga_100008g110) or (Naga_100025g11) or (Naga_101172g2 and Naga_100811g4) or (Naga_100047g44 and Naga_100020g82) or (Naga_100345g1) or (Naga_100336g4 and Naga_100533g2 and Naga_100167g9 and Naga_100167g3 and Naga_100294g5 and Naga_100417g5 and Naga_100417g4 and Naga_101291g1 and Naga_100533g1 and Naga_100716g4 and Naga_100294g11 and Naga_103028g1 and Naga_100292g3) or (Naga_100341g5) or (Naga_100389g2) or (Naga_100774g1) or (Naga_101103g1) or (Naga_100027g29) or (Naga_100034g48) or (Naga_100020g82)

143. dna polymerase eta (RXN0-4961)
   a deoxyribonucleic acid + H2O → a 2'-deoxyribonucleoside 5'-monophosphate  (cytosol)
   Genes: (Naga_100321g4) or (Naga_100125g10) or (Naga_100229g7) or (Naga_101029g1) or (Naga_101011g1) or (Naga_100191g1) or (Naga_102284g1) or (Naga_100010g99) or (Naga_100342g1) or (Naga_100052g29)

144. dna ligase 1 (DNA-LIGASE-NAD+-RXN)
   a 5'-phospho-[DNA] + a [DNA]-3'-hydroxyl + NAD+ → a deoxyribonucleic acid + AMP + β-nicotinamide D-ribonucleotide + H+  (cytosol)
   Genes: (Naga_100003g181) or (Naga_100055g24) or (Naga_100027g29) or (Naga_100092g20) or (Naga_100120g12) or (Naga_100116g19) or (Naga_100653g1) or (Naga_100042g5 and Naga_100296g4 and Naga_100357g3) or (Naga_100004g147) or (Naga_100046g48 and Naga_100964g2 and Naga_100593g3) or (Naga_100001g196)

145. RXN-15712
   a [DNA]-3'-hydroxyl + a 5'-phospho-[DNA] + ADP → a deoxyribonucleic acid + AMP + phosphate  (cytosol)
   Genes: (Naga_100092g20) or (Naga_100055g24) or (Naga_100120g12) or (Naga_100116g19) or (Naga_100653g1) or (Naga_100042g5 and Naga_100296g4 and Naga_100357g3) or (Naga_100001g196)

146. RXN-15713
   a 5'-phospho-[DNA] + GTP + a [DNA]-3'-hydroxyl → a deoxyribonucleic acid + GMP + diphosphate  (cytosol)
   Genes: (Naga_100055g24) or (Naga_100092g20) or (Naga_100120g12) or (Naga_100116g19) or (Naga_100653g1) or (Naga_100042g5 and Naga_100296g4 and Naga_100357g3) or (Naga_100001g196)

147. gmp reductase 2 (GMP-REDUCT-RXN)
   GMP + NADPH + 2 H+ → IMP + ammonium + NADP+  (cytosol)
   Genes: Naga_100938g1 and Naga_100938g2

148. 5,6-Dihydrouracil:NAD+ oxidoreductase (DIHYDROURACIL-DEHYDROGENASE-NAD+-RXN)
   5,6-dihydrouracil + NAD+ ⇌ uracil + NADH + H+  (cytosol)
   Genes: (Naga_100028g40) or (Naga_100002g158)

149. alkylated dna repair protein (RXN-18739)
   1-methyl-dAMP + 2-oxoglutarate + dioxygen → dAMP + formaldehyde + succinate + CO2  (cytosol)
   Genes: (Naga_100046g15) or (Naga_100028g42) or (Naga_100210g5) or (Naga_100115g12) or (Naga_100145g9)

150. RXN-20594
   a [histone H3] N6,N6,N6-trimethyl-L-lysine-4 + 3 2-oxoglutarate + 3 dioxygen → a [histone H3]-L-lysine-4 + 3 succinate + 3 formaldehyde + 3 CO2  (cytosol)
   Genes: (Naga_101642g1) or (Naga_100035g32) or (Naga_101091g1)

151. histone-lysine n-methyltransferase setd1a (RXN-20598)
   S-adenosyl-L-methionine + a [histone H3]-L-lysine-4 → S-adenosyl-L-homocysteine + a [histone H3]-N6-methyl-L-lysine-4 + H+  (cytosol)
   Genes: Naga_100048g27

152. histone-lysine n-methyltransferase setd2 (RXN-20616)
   3 S-adenosyl-L-methionine + a [histone H3]-L-lysine-4 → 3 S-adenosyl-L-homocysteine + 3 H+ + a [histone H3] N6,N6,N6-trimethyl-L-lysine-4  (cytosol)
   Genes: (Naga_100644g2) or (Naga_101246g2) or (Naga_101324g2) or (Naga_100221g6) or (Naga_100106g18) or (Naga_100162g14) or (Naga_100008g15) or (Naga_100041g11) or (Naga_100936g1) or (Naga_101047g2) or (Naga_100020g41) or (Naga_100159g14) or (Naga_100299g10) or (Naga_100056g37) or (Naga_100042g5 and Naga_100296g4 and Naga_100357g3) or (Naga_100010g91) or (Naga_100004g74) or (Naga_101370g1) or (Naga_100762g1) or (Naga_100048g27) or (Naga_100006g12) or (Naga_100140g5) or (Naga_100010g98) or (Naga_100543g4) or (Naga_100680g2) or (Naga_100102g17) or (Naga_102169g1) or (Naga_100543g4 and Naga_101047g2) or (Naga_100087g16) or (Naga_100031g33) or (Naga_101656g1) or (Naga_100323g6) or (Naga_100724g3) or (Naga_100100g3) or (Naga_100244g3) or (Naga_100004g74 and Naga_100001g88) or (Naga_100574g3 and Naga_100064g22 and Naga_100452g2) or (Naga_100071g12) or (Naga_100018g1 and Naga_100201g9) or (Naga_100082g25) or (Naga_100303g10) or (Naga_100375g5)

153. kynurenine-oxoglutarate transaminase (RXN-21858)
   L-kynurenine + 2-oxoglutarate → kynurenate + L-glutamate + H2O + H+  (cytosol)
   Genes: (Naga_100019g9) or (Naga_100927g1)

154. L-glutamate:tRNAGlx ligase (AMP-forming) (6.1.1.24-RXN)
   a tRNAGlx + ATP + L-glutamate → an L-glutamyl-[tRNAGlx] + diphosphate + AMP  (cytosol)
   Genes: Naga_100018g48

155. glutamate-cysteine ligase (RXN-20406)
   L-glutamate + L-alanine + ATP → γ-L-glutamyl-D-alanine + ADP + phosphate + H+  (cytosol)
   Genes: (Naga_101376g2 and Naga_101017g1) or (Naga_101376g2) or (Naga_103405g1)

156. glutathione synthetase (RXN-20407)
   glycine + γ-L-glutamyl-D-alanine + ATP → norophthalmate + ADP + phosphate + H+  (cytosol)
   Genes: (Naga_100038g10 and Naga_100070g27) or (Naga_100038g10) or (Naga_100551g2) or (Naga_100070g27)

157. RXN-20716
   a (6S)-5-formyltetrahydrofolate + L-glutamate → N-formyl-L-glutamate + a tetrahydrofolate + H+  (cytosol)
   Genes: predicted_gene_591936_vs_CM002464.1

158. 10-formyltetrahydrofolate:NADP+ oxidoreductase (FORMYLTETRAHYDROFOLATE-DEHYDROGENASE-RXN)
   an N10-formyltetrahydrofolate + H2O + NADP+ ⇌ a tetrahydrofolate + CO2 + NADPH + H+  (cytosol)
   Genes: Naga_100010g51

159. folylpolyglutamate synthetase (RXN-6341)
   a (6S)-5-formyltetrahydrofolate + ATP + L-glutamate → a (6S)-5-formyltetrahydrofolate + ADP + phosphate  (cytosol)
   Genes: (Naga_100557g2) or (Naga_100036g43 and Naga_100484g4) or (Naga_100021g46) or (Naga_100001g179) or (Naga_100038g10 and Naga_100070g27) or (Naga_100058g3) or (Naga_100495g4) or (Naga_100036g43) or (Naga_100038g10) or (Naga_100070g27)

160. kynurenine-oxoglutarate transaminase (RXN-21859)
   3-hydroxy-L-kynurenine + 2-oxoglutarate → xanthurenate + L-glutamate + H2O  (cytosol)
   Genes: (Naga_100019g9) or (Naga_100927g1)

161. RXN0-7090
   dioxygen + a [50S ribosomal subunit protein L16]-L-arginine81 + 2-oxoglutarate → a [50S ribosomal subunit protein L16]-(3R)-3-hydroxy-L-arginine81 + succinate + CO2  (cytosol)
   Genes: Naga_100014g7

162. alkylated dna repair protein (RXN0-7280)
   1-methyl-dATP + 2-oxoglutarate + dioxygen → dATP + formaldehyde + succinate + CO2  (cytosol)
   Genes: (Naga_100028g42) or (Naga_100046g15) or (Naga_100210g5) or (Naga_100115g12) or (Naga_100145g9)

163. RXN-14195
   dATP + 2 H2O → 2 phosphate + 2 H+ + dAMP  (cytosol)
   Genes: (Naga_100090g12) or (Naga_100007g55)

164. RXN-14290
   dATP + 2 hydroxyl radical → 2-hydroxy-dATP + H2O  (cytosol)

165. (2'-deoxy) ribonucleoside 5'-triphosphate pyrophosphohydrolase (RXN0-6957)
   2-hydroxy-dATP + H2O → 2-hydroxy-dAMP + diphosphate + H+  (cytosol)
   Genes: Naga_100056g36

166. alkylated dna repair protein (RXN0-984)
   N1-methyladenine + dioxygen + 2-oxoglutarate → adenine + CO2 + formaldehyde + succinate  (cytosol)
   Genes: (Naga_100046g15) or (Naga_100028g42) or (Naga_100210g5) or (Naga_100115g12) or (Naga_100145g9)

167. RXN-15139
   adenine + 2 hydroxyl radical → isoguanine + H2O  (cytosol)

168. alkylated dna repair protein (RXN0-986)
   an N1-ethyladenine in DNA + 2-oxoglutarate + dioxygen → acetaldehyde + succinate + CO2 + an adenine in DNA  (cytosol)
   Genes: (Naga_100028g42) or (Naga_100046g15) or (Naga_100210g5) or (Naga_100115g12) or (Naga_100145g9)

169. Ethanolamine-phosphate phospho-lyase (deaminating) (ETHANOLAMINE-PHOSPHATE-PHOSPHO-LYASE-RXN)
   H2O + O-phosphoethanolamine ⇌ ammonium + phosphate + acetaldehyde  (cytosol)
   Genes: (Naga_100002g26 and Naga_100874g1) or (Naga_100091g4)

170. L-Allothreonine acetaldehyde-lyase (LTAA-RXN)
   L-allo-threonine ⇌ glycine + acetaldehyde  (cytosol)
   Genes: (Naga_100023g55) or (Naga_100009g106) or (Naga_100009g106 and Naga_100023g55)

171. 4-hydroxy-L-threonine aldolase (RXN0-6563)
   4-hydroxy-L-threonine ⇌ glycine + glycolaldehyde  (cytosol)
   Genes: (Naga_100009g106 and Naga_100023g55) or (Naga_100009g106) or (Naga_100023g55)

172. d-isomer specific 2-hydroxyacid dehydrogenase (D-2-HYDROXY-ACID-DEHYDROGENASE-RXN)
   (R)-lactate + an oxidized electron carrier → pyruvate + a reduced two electron carrier  (cytosol)
   Genes: Naga_101636g1

173. CBOR (CELLOBIOSE-DEHYDROGENASE-ACCEPTOR-RXN)
   an oxidized electron carrier + β-D-cellobiose ⇌ cellobiono-1,5-lactone + a reduced two electron carrier  (cytosol)
   Genes: (Naga_100105g4) or (Naga_100011g63)

174. hybrid cluster protein (HYDROXYLAMINE-REDUCTASE-RXN)
   H+ + a reduced two electron carrier + hydroxylamine → ammonium + H2O + an oxidized electron carrier  (cytosol)
   Genes: Naga_100030g11

175. NADPH dehydrogenase (NADPH-DEHYDROGENASE-RXN)
   NADPH + an oxidized electron carrier + H+ ⇌ NADP+ + a reduced two electron carrier  (cytosol)
   Genes: (Naga_100729g2 and Naga_100729g3 and Naga_100008g100 and Naga_100050g20) or (Naga_100009g75) or (Naga_100033g30) or (Naga_100258g4) or (Naga_100729g2 and Naga_100729g3)

176. RXN-14531
   2 S-adenosyl-L-methionine + an N6-L-threonylcarbamoyladenine37 in tRNA + a sulfurated + a reduced two electron carrier → 5'-deoxyadenosine + a 2-methylsulfanyl-N6-L-threonylcarbamoyladenine37 in tRNA + S-adenosyl-L-homocysteine + an unsulfurated + L-methionine + an oxidized electron carrier + 2 H+  (cytosol)
   Genes: Naga_100160g5

177. 15-cis-phytoene:acceptor oxidoreductase (3,4-didehydrolycopene-forming) (RXN-12413)
   15-cis-phytoene + 5 an oxidized electron carrier → all-trans-3,4-didehydrolycopene + 5 a reduced two electron carrier  (cytosol)
   Genes: Naga_100427g4

178. RXN-16820
   a uridine34 in tRNA + a [protein]-S-sulfanyl-L-cysteine + ATP + a reduced two electron carrier → a 2-thiouridine34 in tRNA + a [protein]-L-cysteine + AMP + diphosphate + an oxidized electron carrier + H+  (cytosol)
   Genes: (Naga_100192g6) or (Naga_100042g30)

179. lysine-specific histone demethylase 1 (RXN-20644)
   2 an oxidized electron carrier + a [histone H3]-N6,N6-dimethyl-L-lysine-4 + 2 H2O → a [histone H3]-L-lysine-4 + 2 formaldehyde + 2 a reduced two electron carrier  (cytosol)
   Genes: Naga_100375g5

180. cysteine desulfurase (RXN-20037)
   L-cysteine + a carboxy-adenylated-[ThiS sulfur-carrier protein] + a reduced two electron carrier → L-alanine + a thiocarboxylated-[ThiS sulfur-carrier protein] + AMP + an oxidized electron carrier + 2 H+  (cytosol)
   Genes: (Naga_100059g29) or (Naga_100056g24) or (Naga_100064g12) or (Naga_102288g1)

181. L-alanine-alpha-keto acid aminotransferase (ALANINE--OXO-ACID-AMINOTRANSFERASE-RXN)
   L-alanine + a 2-oxo carboxylate ⇌ pyruvate + an L-amino acid  (cytosol)
   Genes: (Naga_100127g11) or (Naga_100020g17) or (Naga_100127g11 and Naga_100020g17)

182. L-4-hydroxy-2-oxoglutarate aldolase (RXN-13990)
   (4S)-4-hydroxy-2-oxoglutarate ⇌ glyoxylate + pyruvate  (cytosol)
   Genes: Naga_100268g11

183. glycine:NAD+ oxidoreductase (deaminating) (GLYCINE-DEHYDROGENASE-RXN)
   glyoxylate + ammonium + NADH + H+ → glycine + H2O + NAD+  (cytosol)
   Genes: Naga_103328g1

184. Glycolate:NADP+ oxidoreductase (GLYOXYLATE-REDUCTASE-NADP+-RXN)
   glyoxylate + NADPH + H+ → glycolate + NADP+  (cytosol)
   Genes: (Naga_100201g13) or (Naga_101636g1)

185. RXN0-7229
   an electron-transfer quinone + glycolate → an electron-transfer quinol + glyoxylate  (cytosol)
   Genes: Naga_100082g16

186. RXN-21998
   L-kynurenine + glyoxylate → kynurenate + glycine + H2O + H+  (cytosol)
   Genes: Naga_100019g9

187. RXN-21999
   3-hydroxy-L-kynurenine + glyoxylate → glycine + H2O + xanthurenate  (cytosol)
   Genes: Naga_100019g9

188. molybdenum cofactor sulfurase (RXN-21548)
   MoO2-molybdopterin cofactor + L-cysteine + a reduced two electron carrier → an oxidized electron carrier + Mo(O)(S)-molybdopterin cofactor + L-alanine + H2O  (cytosol)
   Genes: (Naga_100013g22 and Naga_100012g29) or (Naga_100016g40) or (Naga_100013g22) or (Naga_100012g29) or (Naga_102055g2)

189. selenate reductase (RXN0-2101)
   selenate + a reduced two electron carrier → selenite + H2O + an oxidized electron carrier  (cytosol)
   Genes: (Naga_101610g2) or (Naga_100006g91)

190. RXN0-5063
   2 S-adenosyl-L-methionine + N6-(3-methylbut-2-en-1-yl)-adenosine37 in tRNA + a sulfurated + a reduced two electron carrier → 2-(methylsulfanyl)-N6-prenyladenosine37 in tRNA + S-adenosyl-L-homocysteine + an unsulfurated + 5'-deoxyadenosine + L-methionine + an oxidized electron carrier + 2 H+  (cytosol)
   Genes: Naga_100011g46

191. 6-O-methylguanine-DNA methyltransferase (2.1.1.63-RXN)
   an O6-methylguanine in DNA + a [protein]-L-cysteine → a guanine in DNA + a [protein]-S-methyl-L-cysteine  (cytosol)
   Genes: Naga_100425g3

192. RXN-14554
   palmitoyl-CoA + a [protein]-L-cysteine → a [protein]-S-palmitoyl-L-cysteine + CoA  (cytosol)
   Genes: (Naga_100013g84) or (Naga_100147g5) or (Naga_100059g27) or (Naga_100018g3) or (Naga_100013g19) or (Naga_100029g33) or (Naga_100015g33) or (Naga_100104g13) or (Naga_100022g37)

193. RXN-17633
   methylglyoxal + a [protein]-L-cysteine → an S-(1-hydroxy-2-oxopropyl)-[protein]-L-cysteine  (cytosol)

194. RXN-17634
   an S-(1-hydroxy-2-oxopropyl)-[protein]-L-cysteine + H2O → a [protein]-L-cysteine + (R)-lactate + H+  (cytosol)
   Genes: (Naga_100773g3) or (Naga_100010g96)

195. RXN-22604
   (R)-lactate + H+ ⇌ (R)-lactic acid  (cytosol)

196. LacR (RXN-22603)
   (R)-lactic acid ⇌ (S)-lactic acid  (cytosol)

197. RXN-17824
   an O4-methylthymine in DNA + a [protein]-L-cysteine → a thymine in DNA + a [protein]-S-methyl-L-cysteine  (cytosol)
   Genes: Naga_100425g3

198. NADH:nitrate oxidoreductase (NITRATE-REDUCTASE-NADPORNOPH-RXN)
   nitrate + NAD(P)H + H+ → nitrite + H2O + NAD(P)+  (cytosol)
   Genes: (Naga_100699g1) or (Naga_100021g2)

199. RXN-14819
   D-glucopyranose 6-phosphate + NAD(P)+ → 6-phospho D-glucono-1,5-lactone + NAD(P)H + H+  (cytosol)
   Genes: (Naga_100018g31) or (Naga_100516g1) or (Naga_100054g4) or (Naga_100005g94) or (Naga_100012g89)

200. nitric oxide, NAD(P)H2:oxygen oxidoreductase (R621-RXN)
   2 nitric oxide + 2 dioxygen + NAD(P)H → 2 nitrate + NAD(P)+ + H+  (cytosol)
   Genes: (Naga_100029g35) or (Naga_100381g3)

201. NADH:oxygen oxidoreductase (RXN-10745)
   NAD(P)H + H+ + dioxygen → NAD(P)+ + hydrogen peroxide  (cytosol)
   Genes: (Naga_100021g2) or (Naga_101610g2) or (Naga_100131g7) or (Naga_100012g4) or (Naga_100006g91)

202. D-xylose reductase (RXN-11315)
   D-xylose + NAD(P)H + H+ → xylitol + NAD(P)+  (cytosol)
   Genes: Naga_100793g1

203. xylitol:oxygen oxidoreductase (1.1.3.41-RXN)
   xylitol + dioxygen → α-D-xylopyranose + hydrogen peroxide  (cytosol)
   Genes: Naga_102637g1 and Naga_101180g1 and Naga_100031g37 and Naga_100102g9

204. 2-alkenal reductase (RXN-11696)
   an alk-2-enal + NAD(P)H + H+ → a 1-alkanal + NAD(P)+  (cytosol)
   Genes: Naga_101380g1

205. Dus1p (RXN-12454)
   NAD(P)H + H+ + a uracil16 in tRNA → a 5,6-dihydrouracil16 in tRNA + NAD(P)+  (cytosol)
   Genes: (Naga_100552g4) or (Naga_100068g29) or (Naga_100027g53) or (Naga_100152g1) or (Naga_100021g12) or (Naga_101147g2) or (Naga_101147g2 and Naga_100021g12) or (Naga_100010g112)

206. Dus1p (RXN-12455)
   a uracil17 in tRNA + NAD(P)H + H+ → a 5,6-dihydrouracil17 in tRNA + NAD(P)+  (cytosol)
   Genes: (Naga_100152g1) or (Naga_100552g4) or (Naga_100068g29) or (Naga_100027g53) or (Naga_101147g2 and Naga_100021g12) or (Naga_100021g12) or (Naga_101147g2) or (Naga_100010g112)

207. trna-dihydrouridine synthase 2 (RXN-12456)
   a uracil20 in tRNA + NAD(P)H + H+ → a 5,6-dihydrouracil20 in tRNA + NAD(P)+  (cytosol)
   Genes: (Naga_100162g12) or (Naga_100021g12)

208. trna-dihydrouridine synthase 3 (RXN-12457)
   a uracil47 in tRNA + NAD(P)H + H+ → a 5,6-dihydrouracil47 in tRNA + NAD(P)+  (cytosol)
   Genes: (Naga_101321g2) or (Naga_101272g1)

209. Dus4p (RXN-12475)
   a uracil20a in tRNA + NAD(P)H + H+ → a 5,6-dihydrouracil20a in tRNA + NAD(P)+  (cytosol)
   Genes: Naga_100068g29

210. Dus4p (RXN-12476)
   a uracil20b in tRNA + NAD(P)H + H+ → a 5,6-dihydrouracil20b in tRNA + NAD(P)+  (cytosol)
   Genes: Naga_100068g29

211. farnesyl-diphosphate farnesyltransferase (RXN-13162)
   2 (2E,6E)-farnesyl diphosphate + NAD(P)H + H+ → squalene + 2 diphosphate + NAD(P)+  (cytosol)
   Genes: (Naga_100052g15) or (Naga_100093g4)

212. RXN-14245
   (6R)-L-erythro-6,7-dihydrobiopterin + NAD(P)H + H+ → (6R)-L-erythro-5,6,7,8-tetrahydrobiopterin + NAD(P)+  (cytosol)
   Genes: Naga_100075g5

213. RXN-18258
   γ-butyrobetaine + dioxygen + NAD(P)H + H+ → succinate semialdehyde + trimethylamine + NAD(P)+ + H2O  (cytosol)
   Genes: Naga_100113g3

214. RXN-18376
   choline + dioxygen + NAD(P)H + H+ → glycolaldehyde + trimethylamine + NAD(P)+ + H2O  (cytosol)
   Genes: Naga_100113g3

215. pyrroline-5-carboxylate reductase (RXN66-546)
   (3R,5S)-3-hydroxy-1-pyrroline-5-carboxylate + 2 H+ + NAD(P)H → trans-4-hydroxy-L-proline + NAD(P)+  (cytosol)
   Genes: (Naga_100026g57 and Naga_100033g35) or (Naga_100001g19) or (Naga_100033g35) or (Naga_100026g57)

216. citrate synthase (RXN-21228)
   glycolyl-CoA + H2O + oxaloacetate → 1,2-dihydroxypropane-1,2,3-tricarboxylate + CoA + H+  (cytosol)
   Genes: (Naga_100030g22) or (Naga_100015g11)

217. chaperone protein dnaj (DISULFOXRED-RXN)
   a [disulfide-bond carrier protein] carrying a disulfide bond + a protein with reduced L-cysteine residues → a [disulfide-bond carrier protein] with reduced L-cysteine residues + a protein with a disulfide bond  (cytosol)
   Genes: (Naga_100006g57) or (Naga_100015g77) or (Naga_100116g2) or (Naga_100037g2) or (Naga_100026g6) or (Naga_100013g39) or (Naga_100010g68) or (Naga_100545g5 and Naga_100447g1) or (Naga_100023g40) or (Naga_100121g10)

218. zeta-carotene desaturase (RXN-12242)
   9,9'-di-cis-ζ-carotene + 2 an electron-transfer quinone → prolycopene + 2 an electron-transfer quinol  (cytosol)
   Genes: (Naga_100200g6) or (Naga_100097g5)

219. zeta-carotene desaturase (RXN-19141)
   all-trans neurosporene + an electron-transfer quinone → all-trans-lycopene + an electron-transfer quinol  (cytosol)
   Genes: (Naga_100200g6) or (Naga_100097g5)

220. zeta-carotene desaturase (RXN-19142)
   β-zeacarotene + an electron-transfer quinone → γ-carotene + an electron-transfer quinol  (cytosol)
   Genes: (Naga_100200g6) or (Naga_100097g5)

221. NADPH Quinone Reductase (Ubiquinone-8) (RXN0-271)
   an electron-transfer quinone + NADPH + H+ → an electron-transfer quinol + NADP+  (cytosol)
   Genes: Naga_100073g11 and Naga_100024g16 and Naga_100037g12

222. RXN0-7230
   an electron-transfer quinone + choline → an electron-transfer quinol + betaine aldehyde  (cytosol)
   Genes: (Naga_100040g2 and Naga_100225g10) or (Naga_100105g4) or (Naga_101331g1) or (Naga_100225g10) or (Naga_100004g95) or (Naga_100040g2)

223. RXN-22286
   hydrosulfide + H+ ⇌ hydrogen sulfide  (cytosol)

224. Gamma-glutamyltranspeptidase (RXN-18092)
   glutathione + glycyl-glycine → γ-L-glutamyl-glycylglycine + L-cysteinylglycine  (cytosol)
   Genes: Naga_100487g2

225. RXN-18402
   2-(glutathion-S-yl)-hydroquinone + glutathione → hydroquinone + glutathione disulfide  (cytosol)
   Genes: (Naga_100126g13) or (Naga_100199g10)

226. RXN-19611
   glutathione + 2,2-dichloroacetate → S-(2-chlorocarboxymethyl)-glutathione + chloride + H+  (cytosol)
   Genes: (Naga_100277g4) or (Naga_100500g2) or (Naga_100003g64) or (Naga_100002g28) or (Naga_100024g18) or (Naga_100050g6) or (Naga_100145g4) or (Naga_100041g2) or (Naga_100066g3) or (Naga_100141g16) or (Naga_100047g21) or (Naga_100015g30) or (Naga_100333g1) or (Naga_100376g2) or (Naga_100002g19) or (Naga_100126g13) or (Naga_100199g10) or (Naga_101539g1) or (Naga_100246g3 and Naga_100006g34) or (Naga_100189g2) or (Naga_100326g2) or (Naga_100151g11) or (Naga_100518g2) or (Naga_100978g4 and Naga_101823g1) or (Naga_100004g79)

227. ATP phosphohydrolase (protein-secreting) (3.6.3.11-RXN)
   chloride [cytosol] + H2O [cytosol] + ATP [cytosol] → chloride [extracellular] + phosphate [cytosol] + H+ [cytosol] + ADP [cytosol]
   Genes: (Naga_100212g5 and Naga_100019g11 and Naga_100267g1 and Naga_100417g2) or (Naga_100008g14) or (Naga_100096g18) or (Naga_100035g11) or (Naga_100011g3) or (Naga_100109g2) or (Naga_100048g21 and Naga_100301g3 and Naga_100030g51 and Naga_100315g1 and Naga_100049g13) or (Naga_100079g4 and Naga_100109g2 and Naga_100350g1) or (Naga_100020g49) or (Naga_101130g2) or (Naga_100010g23) or (Naga_100006g16) or (Naga_100350g1) or (Naga_100001g30) or (Naga_100007g124) or (Naga_100247g12) or (Naga_100024g18) or (Naga_100338g1) or (Naga_100334g5 and Naga_102698g1) or (Naga_102758g1)

228. ATP phosphohydrolase (channel-conductance-controlling) (3.6.3.49-RXN)
   chloride [cytosol] + ATP [cytosol] + H2O [cytosol] ⇌ chloride [extracellular] + ADP [cytosol] + phosphate [cytosol] + H+ [cytosol]
   Genes: (Naga_100350g1) or (Naga_100109g2) or (Naga_100079g4 and Naga_100109g2 and Naga_100350g1) or (Naga_100334g5 and Naga_102698g1) or (Naga_102758g1)

229. RXN-19612
   S-(2-chlorocarboxymethyl)-glutathione + H2O → chloride + glyoxylate + glutathione + H+  (cytosol)

230. RXN-19629
   2 glutathione + S-sulfo-L-cysteine → glutathione disulfide + L-cysteine + sulfite + H+  (cytosol)
   Genes: Naga_100674g4

231. RXN-8315
   H+ + sulfite ⇌ hydrogensulfite  (cytosol)

232. RXN-20693
   2 glutathione + an organic hydroperoxide → glutathione disulfide + H2O + an alcohol  (cytosol)
   Genes: (Naga_100118g22) or (Naga_100142g10) or (Naga_100584g4) or (Naga_100028g24 and Naga_100199g1 and Naga_101233g2 and Naga_100525g2) or (Naga_100164g14) or (Naga_101233g2) or (Naga_100015g8) or (Naga_100028g24) or (Naga_100028g24 and Naga_100199g1) or (Naga_101233g2 and Naga_100525g2)

233. RXN0-7010
   glutathione + 6-(glutathion-S-yl)-2-methylhydroquinone → toluquinol + glutathione disulfide  (cytosol)
   Genes: (Naga_100199g10) or (Naga_100126g13)

234. rxn03702 (TECH1REDHAL-RXN)
   2,3,5,6-tetrachlorohydroquinone + 2 glutathione → 2,3,6-trichlorohydroquinone + chloride + glutathione disulfide  (cytosol)
   Genes: (Naga_100126g13) or (Naga_100199g10)

235. rxn03703 (TECH2REDHAL-RXN)
   2,3,6-trichlorohydroquinone + 2 glutathione → 2,6-dichlorohydroquinone + chloride + glutathione disulfide + H+  (cytosol)
   Genes: (Naga_100126g13) or (Naga_100199g10)

236. ribonucleoside-diphosphate reductase large subunit (RIBONUCLEOSIDE-DIP-REDUCTI-RXN)
   a ribonucleoside diphosphate + a reduced thioredoxin → a 2'-deoxyribonucleoside 5'-diphosphate + an oxidized thioredoxin + H2O  (cytosol)
   Genes: (Naga_100108g10) or (Naga_100133g14) or (Naga_100034g6)

237. arsenite methyltransferase (RXN-21028)
   3 S-adenosyl-L-methionine + arsenic triglutathione + 3 a reduced thioredoxin → 3 S-adenosyl-L-homocysteine + trimethylarsane + 3 glutathione + 3 an oxidized thioredoxin + 3 H+  (cytosol)
   Genes: Naga_100021g3

238. RXN-22327
   trimethylarsane + hydrogen peroxide → trimethylarsine oxide + H2O  (cytosol)

239. arsenite methyltransferase (RXN-22330)
   S-adenosyl-L-methionine + arsenic triglutathione + a reduced thioredoxin + 2 H2O → S-adenosyl-L-homocysteine + methylarsonous acid + H+ + an oxidized thioredoxin + 3 glutathione  (cytosol)
   Genes: Naga_100021g3

240. RXN-22318
   methylarsonous acid ⇌ methylarsonite + 2 H+  (cytosol)

241. arsenite methyltransferase (RXN-22358)
   S-adenosyl-L-methionine + roxarsone (III)-glutathione complex + H2O + a reduced thioredoxin → S-adenosyl-L-homocysteine + 2 glutathione + methylroxarsone (III) + an oxidized thioredoxin  (cytosol)
   Genes: Naga_100021g3

242. RXN-22360
   2 methylroxarsone (III) + dioxygen → 2 methylroxarsone (V) + 2 H+  (cytosol)

243. arsenite methyltransferase (RXN-22363)
   S-adenosyl-L-methionine + HAPA (III)-glutathione complex + H2O + a reduced thioredoxin → S-adenosyl-L-homocysteine + (3-amino-4-hydroxyphenyl)(methyl)arsinous acid + 2 glutathione + an oxidized thioredoxin + H+  (cytosol)
   Genes: Naga_100021g3

244. RXN-22361
   2 (3-amino-4-hydroxyphenyl)(methyl)arsinous acid + dioxygen → 2 (3-amino-4-hydroxyphenyl)(methyl)arsinate + 2 H+  (cytosol)

245. RXN0-5468 (RXN-22617)
   a reduced thioredoxin + an organic hydroperoxide → an oxidized thioredoxin + H2O + an alcohol  (cytosol)
   Genes: (Naga_100584g4) or (Naga_100118g22) or (Naga_100142g10) or (Naga_101233g2) or (Naga_100015g8) or (Naga_100028g24) or (Naga_100164g14) or (Naga_100028g24 and Naga_100199g1 and Naga_101233g2 and Naga_100525g2) or (Naga_100028g24 and Naga_100199g1) or (Naga_101233g2 and Naga_100525g2)

246. RXN0-267 (RXN-22620)
   a reduced thioredoxin + hydrogen peroxide → an oxidized thioredoxin + 2 H2O  (cytosol)
   Genes: (Naga_100164g14) or (Naga_100142g10) or (Naga_100584g4) or (Naga_100118g22) or (Naga_100028g24) or (Naga_100028g24 and Naga_100199g1) or (Naga_101233g2 and Naga_100525g2) or (Naga_101233g2) or (Naga_100015g8) or (Naga_100028g24 and Naga_100199g1 and Naga_101233g2 and Naga_100525g2)

247. MsrA (RXN-8668)
   a protein-L-methionine-(S)-S-oxide + a reduced thioredoxin → H2O + a [protein]-L-methionine + an oxidized thioredoxin  (cytosol)
   Genes: (Naga_100918g2) or (Naga_100404g4) or (Naga_100126g3 and Naga_100094g2) or (Naga_101490g1) or (Naga_100094g2) or (Naga_100126g3) or (Naga_100126g3 and Naga_100918g2 and Naga_100404g4 and Naga_100094g2) or (Naga_100030g45) or (Naga_100092g15) or (Naga_100376g4)

248. RXN0-267
   a reduced thioredoxin + hydrogen peroxide → an oxidized thioredoxin + 2 H2O  (cytosol)
   Genes: (Naga_100584g4) or (Naga_100118g22) or (Naga_100142g10) or (Naga_100164g14) or (Naga_100028g24) or (Naga_100028g24 and Naga_100199g1) or (Naga_101233g2 and Naga_100525g2) or (Naga_101233g2) or (Naga_100015g8) or (Naga_100028g24 and Naga_100199g1 and Naga_101233g2 and Naga_100525g2)

249. lysophospholipase-like protein (3.1.1.23-RXN)
   a 1-acyl-sn-glycerol + H2O → glycerol + a fatty acid + H+  (cytosol)
   Genes: (Naga_100156g9) or (Naga_100008g128) or (Naga_100049g29) or (Naga_100020g21) or (Naga_100019g38) or (Naga_100097g3) or (Naga_100721g1 and Naga_100001g31) or (Naga_100090g11 and Naga_100251g1) or (Naga_100097g16) or (Naga_100017g37)

250. 1-alkyl-2-acetyl-sn-glycero-3-phosphocholine acetohydrolase (3.1.1.47-RXN)
   H2O + a 2-acetyl-1-alkyl-sn-glycero-3-phosphocholine → acetate + a 1-alkyl-2-lyso-sn-glycero-3-phosphocholine + H+  (cytosol)
   Genes: (Naga_100007g103) or (Naga_100020g13)

251. 4-Methylumbelliferyl-acetate acylhydrolase (3.1.1.56-RXN)
   4-methylumbelliferyl acetate + H2O → H+ + acetate + 4-methylumbelliferone  (cytosol)
   Genes: (Naga_100041g31) or (Naga_100005g92)

252. acetylxylan esterase (3.1.1.72-RXN)
   acetylxylan + H2O → a (1→4)-β-D-xylan + acetate  (cytosol)
   Genes: Naga_100889g4 and Naga_100037g20

253. alpha-D-xyloside xylohydrolase (RXN0-5001)
   H2O + a (1→4)-β-D-xylan → α-D-xylopyranose  (cytosol)
   Genes: Naga_100114g11

254. 2',3'-exoribonuclease (3.1.13.4-RXN)
   a mRNA with poly(A) tail + H2O → an mRNA + AMP  (cytosol)
   Genes: (Naga_100041g35 and Naga_100013g35) or (Naga_100959g1 and Naga_100361g1) or (Naga_100037g9) or (Naga_100052g35) or (Naga_101127g3) or (Naga_100006g67) or (Naga_100621g2) or (Naga_100091g14) or (Naga_100050g9) or (Naga_100200g3) or (Naga_100684g4) or (Naga_101500g3 and Naga_101127g3) or (Naga_100200g3 and Naga_100200g2) or (Naga_100041g35) or (Naga_100013g35) or (Naga_100147g5) or (Naga_100200g2) or (Naga_100014g50) or (Naga_100530g2)

255. palmitoyl-(protein) hydrolase (3.1.2.22-RXN)
   a palmitoylated protein + H2O → palmitate + a protein  (cytosol)
   Genes: (Naga_100017g37) or (Naga_100065g28)

256. 3.4.21.92-RXN (3.4.21.102-RXN)
   a protein + H2O → 2 a peptide + 2 H+  (cytosol)
   Genes: (Naga_100100g17) or (Naga_100480g1) or (Naga_100046g14) or (Naga_100391g2) or (Naga_100611g3 and Naga_100863g1) or (Naga_100042g29 and Naga_100001g113) or (Naga_100061g3) or (Naga_100129g11 and Naga_100084g18 and Naga_100186g9) or (Naga_100414g2) or (Naga_100084g18) or (Naga_100042g29)

257. RXN-14998
   a complement C5 precursor + H2O ⇌ a complement 5 α chain + a peptide  (cytosol)
   Genes: Naga_102078g1

258. C3 convertase (3.4.21.47-RXN)
   H2O + a complement 5 α chain → a C5a anaphylatoxin + a complement C5 α' chain  (cytosol)
   Genes: Naga_100015g30

259. 3.4.21.92-RXN (3.4.21.107-RXN)
   H2O + a protein → 2 a peptide + 2 H+  (cytosol)
   Genes: (Naga_100061g14) or (Naga_100013g11)

260. 3.4.21.92-RXN (3.4.21.108-RXN)
   H2O + a protein → 2 a peptide  (cytosol)
   Genes: Naga_100002g142 and Naga_100008g110 and Naga_100738g2

261. 3.4.21.92-RXN (3.4.21.112-RXN)
   H2O + a protein → 2 a peptide + 2 H+  (cytosol)
   Genes: (Naga_100002g35) or (Naga_100397g1)

262. prolyl endopeptidase (3.4.21.26-RXN)
   a protein + H2O → 2 a peptide + 2 H+  (cytosol)
   Genes: Naga_100093g9

263. 3.4.21.92-RXN (3.4.21.34-RXN)
   a protein + H2O → 2 a peptide + 2 H+  (cytosol)
   Genes: Naga_100669g2

264. 3.4.21.92-RXN (3.4.21.48-RXN)
   a protein + H2O → 2 a peptide + 2 H+  (cytosol)
   Genes: Naga_101217g2

265. atp-dependent protease la (3.4.21.53-RXN)
   a protein + H2O → 2 a peptide + 2 H+  (cytosol)
   Genes: (Naga_100079g24) or (Naga_100051g11) or (Naga_100022g22) or (Naga_101275g1) or (Naga_100216g4) or (Naga_100002g74) or (Naga_100216g5 and Naga_101275g1) or (Naga_100233g7)

266. 3.4.21.92-RXN (3.4.21.59-RXN)
   H2O + a protein → 2 a peptide + 2 H+  (cytosol)
   Genes: Naga_100669g2

267. 3.4.21.92-RXN (3.4.21.61-RXN)
   H2O + a protein → 2 a peptide + 2 H+  (cytosol)
   Genes: Naga_102078g1

268. atp-dependent clp protease proteolytic subunit (3.4.21.92-RXN)
   a protein + ATP + 2 H2O → 2 a peptide + ADP + phosphate + 3 H+  (cytosol)
   Genes: (Naga_100039g17) or (Naga_100005g83) or (Naga_100158g8) or (Naga_100260g9) or (Naga_100059g31) or (Naga_100021g33) or (Naga_100008g28 and Naga_100737g3 and Naga_100098g23) or (Naga_100033g44)